MapMan bin: Phytohormone action > cytokinin
Species: Oryza sativa ssp. japonica
Database: MapMan bin assignment (PLAZA 5.0)
Identifier: 11.4
Parent bin: Phytohormone action
Child terms with annotated genes: Phytohormone action > cytokinin > biosynthesis (18); Phytohormone action > cytokinin > perception and signal transduction (29); Phytohormone action > cytokinin > conjugation and degradation (17)

Phytohormone action > cytokinin > biosynthesis (18):
- LOC107275347 (adenylate isopentenyltransferase 3, chloroplastic)
- LOC107275425 (adenylate isopentenyltransferase 8, chloroplastic)
- LOC107275650 (probable cytokinin riboside 5'-monophosphate phosphoribohydrolase LOGL2)
- LOC107276332 (adenylate isopentenyltransferase 3, chloroplastic)
- LOC107277295 (adenylate isopentenyltransferase 3, chloroplastic)
- LOC107278247 (adenylate isopentenyltransferase)
- LOC4324445 (cytokinin riboside 5'-monophosphate phosphoribohydrolase LOG-like)
- LOC4327684 (probable cytokinin riboside 5'-monophosphate phosphoribohydrolase LOGL1)
- LOC4331344 (probable cytokinin riboside 5'-monophosphate phosphoribohydrolase LOGL3)
- LOC4332870 (adenylate isopentenyltransferase 3, chloroplastic)
- LOC4334529 (adenylate isopentenyltransferase 5, chloroplastic)
- LOC4334848 (probable cytokinin riboside 5'-monophosphate phosphoribohydrolase LOGL5)
- LOC4336417 (probable cytokinin riboside 5'-monophosphate phosphoribohydrolase LOGL6)
- LOC4339472 (probable cytokinin riboside 5'-monophosphate phosphoribohydrolase LOGL7)
- LOC4339535 (adenylate isopentenyltransferase)
- LOC4339790 (probable cytokinin riboside 5'-monophosphate phosphoribohydrolase LOGL8)
- LOC4347769 (probable cytokinin riboside 5'-monophosphate phosphoribohydrolase LOGL9)
- LOC4348914 (probable cytokinin riboside 5'-monophosphate phosphoribohydrolase LOGL10)

Phytohormone action > cytokinin > perception and signal transduction (29):
- LOC107275331 (two-component response regulator ORR12-like)
- LOC107275387 (two-component response regulator ORR8)
- LOC107275680 (probable histidine kinase 6)
- LOC107276271 (two-component response regulator ORR7-like)
- LOC107276289 (two-component response regulator ORR30)
- LOC107276745 (probable histidine kinase 2)
- LOC4325022 (two-component response regulator ORR26-like)
- LOC4325747 (two-component response regulator ORR4-like)
- LOC4326166 (pseudo histidine-containing phosphotransfer protein 1)
- LOC4328516 (two-component response regulator ORR24-like)
- LOC4329677 (two-component response regulator ORR2-like)
- LOC4330059 (two-component response regulator ORR11-like)
- LOC4331008 (two-component response regulator ORR23-like)
- LOC4331245 (two-component response regulator ORR3)
- LOC4332111 (two-component response regulator ORR21-like)
- LOC4333916 (probable histidine kinase 4)
- LOC4335937 (two-component response regulator ORR1-like)
- LOC4336439 (two-component response regulator ORR5-like)
- LOC4337372 (two-component response regulator ORR6-like)
- LOC4338006 (pseudo histidine-containing phosphotransfer protein 2-like)
- LOC4340320 (two-component response regulator ORR22-like)
- LOC4341665 (two-component response regulator ORR25)
- LOC4346300 (histidine-containing phosphotransfer protein 1-like)
- LOC4347886 (histidine-containing phosphotransfer protein 2-like)
- LOC4348447 (probable histidine kinase 5)
- LOC4349747 (two-component response regulator ORR9)
- LOC4351462 (two-component response regulator ORR10-like)
- LOC4352167 (probable kinase CHARK)
- LOC9270123 (two-component response regulator ORR13-like)

Phytohormone action > cytokinin > conjugation and degradation (17):
LOC107275724, LOC107275892, LOC107275925, LOC107276418, LOC4325668, LOC4326515, LOC4327333, LOC4327887, LOC4336629, LOC4336630, LOC4336681, LOC4336683, LOC4338605, LOC4344176, LOC4345764, LOC4348932, Os04g0556400
